Quorum sensing - Methanobrevibacter olleyae
KEGG pathway mol02024
Organism: Methanobrevibacter olleyae (Prokaryotes > Archaea > Methanobacteriota > Methanobrevibacter)
Genes are placed on KEGG's reference pathway by orthology. The organism may not use every step.
Class: Cellular Processes > Cellular community - prokaryotes

Genes:
- YLM1_1826: anthranilate synthase component I TrpE [K01657; EC 4.1.3.27]
- YLM1_1827: anthranilate synthase component II TrpG [K01658; EC 4.1.3.27]
- YLM1_0577: AMP-binding enzyme [K01897; EC 6.2.1.3]
- YLM1_1091: peptide/nickel ABC transporter substrate-binding protein [K02035]
- YLM1_1099: peptide/nickel ABC transporter substrate-binding protein [K02035]
- YLM1_1090: peptide/nickel ABC transporter permease protein [K02033]
- YLM1_1098: peptide/nickel ABC transporter permease protein [K02033]
- YLM1_1097: peptide/nickel ABC transporter permease protein [K02034]
- YLM1_1089: peptide/nickel ABC transporter permease protein [K02034]
- YLM1_1088: peptide/nickel ABC transporter ATP-binding protein [K02031]
- YLM1_1096: peptide/nickel ABC transporter ATP-binding protein [K02031]
- YLM1_1087: peptide/nickel ABC transporter ATP-binding protein [K02032]
- YLM1_0461: preprotein translocase subunit SecY [K03076]
- YLM1_0076: signal recognition particle receptor FtsY [K03110]
- YLM1_1513: signal recognition particle SRP54 protein [K03106; EC 3.6.5.4]
